Lipid metabolism > lipid A biosynthesis > lipid-A-disaccharide synthase (LpxB)
Beta vulgaris, MapMan bin assignment (PLAZA 5.0)

Identifier: 5.6.4
Parent bin: Lipid metabolism > lipid A biosynthesis

Genes assigned to this bin (1):
- EL10Ac9g22808
